1-deoxy-D-xylulose 5-phosphate biosynthesis in Sulfitobacter sabulilitoris

Class: Metabolic intermediate biosynthesis. Proteins placed by automatic annotation (unreviewed entries).

Sub-pathway: 1-deoxy-D-xylulose 5-phosphate from D-glyceraldehyde 3-phosphate and pyruvate
Step 1 of 1: 1-deoxy-D-xylulose-5-phosphate synthase (EC 2.2.1.7). Genes: dxs (FDT80_17165, A0A5S3PAN8), dxs (FDT80_10625, A0A5S3Q789)
  D-glyceraldehyde 3-phosphate + pyruvate + H(+) = 1-deoxy-D-xylulose 5-phosphate + CO2 [RHEA:12605]
